A KEGG organism pathway
Organism: Methanosarcina acetivorans (Prokaryotes > Archaea > Methanobacteriota > Methanosarcina)
Projected from a reference pathway through KEGG orthologs, so not all of it need apply to this organism.

[Genes]
* MA_0139: protein-export membrane protein SecD [K03072]
* MA_0138: protein-export membrane protein SecF [K03074]
* secY (MA_1095): protein translocase [K03076]
* MA_4109: signal recognition particle receptor [K03110]
* srp54 (MA_4587): signal recognition particle, 54 kDa protein [K03106; EC 3.6.5.4]
* MA_3485: mttA/Hcf106 protein [K03116]
* MA_3486: mttA/Hcf106 family protein [K03116]
* tatC (MA_4666): translocase protein [K03118]
* tatC (MA_4667): translocase protein [K03118]

This pathway is Bacterial secretion system - Methanosarcina acetivorans.
KEGG pathway mac03070
Class: Environmental Information Processing > Membrane transport
